Xylose degradation

Organism: Theobroma cacao
Source: Plant Reactome R-TCA-1119451

Inferred computationally, by protein orthology, from the curated rice pathway; names of forms and residue numbers follow that pathway's proteins.

Part of: Carbohydrate metabolism

Steps in order:

1. Xylose isomerase
Inputs: D-xylose
Outputs: D-xylulose
Compartment: cytosol
Enzyme or catalyst: TCM_045339, xylose isomerase activity (EC 5.3.1.5)
Where:
  D-xylose = aldehydo-D-xylose
Followed by: step 2

2. Xylulokinase
Inputs: ATP + D-xylulose
Outputs: ADP + D-xylulose 5-phosphate + H+
Compartment: cytosol
Enzyme or catalyst: TCM_034608, D-xylulokinase activity (EC 2.7.1.17)

Genes (2): TCM_034608, TCM_045339